Lipopolysaccharide biosynthesis in Pedobacter cryotolerans

Class: Bacterial outer membrane biogenesis. Proteins placed by automatic annotation (unreviewed entries).

Member: 3-deoxy-8-phosphooctulonate synthase (EC 2.5.1.55). Genes: FA045_04045 (A0A4V5P0N7)
  D-arabinose 5-phosphate + phosphoenolpyruvate + H2O = 3-deoxy-alpha-D-manno-2-octulosonate-8-phosphate + phosphate [RHEA:14053]
